Organism: Aliarcobacter vitoriensis. Proteins placed by automatic annotation (unreviewed entries).

Sub-pathway: protein N(6)-(lipoyl)lysine from octanoyl-[acyl-carrier-protein]
Step 2 of 2: lipoyl synthase (EC 2.8.1.8). Genes: lipA (CRU91_09885, A0A366MPW0)
  [[Fe-S] cluster scaffold protein carrying a second [4Fe-4S](2+) cluster] + N(6)-octanoyl-L-lysyl-[protein] + 2 oxidized [2Fe-2S]-[ferredoxin] + 2 S-adenosyl-L-methionine + 4 H(+) = [[Fe-S] cluster scaffold protein] + N(6)-[(R)-dihydrolipoyl]-L-lysyl-[protein] + 4 Fe(3+) + 2 hydrogen sulfide + 2 5'-deoxyadenosine + 2 L-methionine + 2 reduced [2Fe-2S]-[ferredoxin] [RHEA:16585]

Pathway: protein lipoylation via endogenous pathway (protein modification) in Aliarcobacter vitoriensis.
